Redox homeostasis > enzymatic reactive oxygen scavenging > superoxide dismutase activities > copper chaperone (CCS)
Zea mays, MapMan bin assignment (PLAZA 5.0)

Identifier: 10.2.1.4
Parent bin: Redox homeostasis > enzymatic reactive oxygen scavenging > superoxide dismutase activities

Genes assigned to this bin (1):
- LOC100283786 (uncharacterized LOC100283786)
